Ubiquinone synthesis in Haemonchus contortus
Subsystem of Haecon_GEMv0.1 (haecon-GEM), a genome-scale metabolic model of Haemonchus contortus. It holds 10 reactions and 3 genes.

1. 3- (4-Hydroxyphenyl-)Lactate Formation (MAR00040)
   4-hydroxyphenylpyruvate + H+ + NADH → NAD+ + 4-hydroxyphenyllactate  (mitochondria)
   Evidence: PMID 11583838, 12232327

2. 4-Hydroxycinnamate Formation (MAR01724)
   4-hydroxyphenyllactate → H2O + 4-coumarate  (mitochondria)
   Evidence: PMID 11583838, 12232327

3. P-Coumaroyl Coenzyme A Formation (MAR00135), EC 6.2.1.12
   ATP + CoA + 4-coumarate → AMP + PPi + 4-coumaroyl-CoA  (mitochondria)
   Evidence: PMID 11583838, 12232327

4. 4-Hydroxybenzoyl Coenzyme A Formation (MAR00047)
   CoA + H2O + NAD+ + 4-coumaroyl-CoA → acetyl-CoA + H+ + NADH + 4-hydroxybenzoyl-CoA  (mitochondria)
   Evidence: PMID 11583838, 12232327

5. 4-Hydroxybenzoate Formation (MAR00048)
   H2O + 4-hydroxybenzoyl-CoA → 4-hydroxybenzoate + CoA + H+  (mitochondria)
   Evidence: PMID 11583838, 12232327

6. Hydroxylation of 3-Decaprenyl-4-Hydroxybenzoate (NADH) (MAR00041)
   3-decaprenyl-4-hydroxybenzoate + H+ + NADH + O2 → 3,4-dihydroxy-5-all-trans-decaprenylbenzoate + H2O + NAD+  (mitochondria)
   Evidence: PMID 11051212

7. Ubiquinone Biosynthesis Monooxgenase Coq6 (MAR00133)
   2-methoxy-6-(all-trans-decaprenyl)phenol + O2 → H2O + 2-Decaprenyl-6-Methoxy-1,4-Benzoquinone  (mitochondria)
   Genes: V3C99_015162
   Evidence: PMID 11051212, 1965190, 7380842

8. Ubiquinone Biosynthesis Methyltransferase Coq5 (MAR00132)
   SAM + 2-Decaprenyl-6-Methoxy-1,4-Benzoquinone → H+ + SAH + 2-Decaprenyl-6-Methoxy-3-Methyl-1,4-Benzoquinone  (mitochondria)
   Evidence: PMID 10777520, 1965190, 7380842

9. Ubiquinone Biosynthesis Coq7 (MAR00134), EC 3.1.1.1
   H+ + NADPH + O2 + 2-Decaprenyl-6-Methoxy-3-Methyl-1,4-Benzoquinone → H2O + NADP+ + 2-Decaprenyl-5-Hydroxy-6-Methoxy-3-Methyl-1,4-Benzoquinone  (mitochondria)
   Genes: V3C99_001636
   Evidence: PMID 11051212, 1965190, 7380842

10. Methyltransferase Coq3 (MAR00131)
   SAM + 2-Decaprenyl-5-Hydroxy-6-Methoxy-3-Methyl-1,4-Benzoquinone → H+ + SAH + ubiquinone  (mitochondria)
   Genes: V3C99_008716
   Evidence: PMID 10777520, 11051212, 1965190, 7380842